Organism: Quercus suber
Source: CorkoakCyc enzyme list, placed on PMN pathways by enzyme name (computationally predicted pathway/genome database)

Steps:
1. fumarate + H2O <=> (S)-malate (EC 4.2.1.2)
   enzyme: fumarase C, encoded by LOC111989347, LOC111989755, LOC112005799, LOC111984861
   follows step 9
2. (S)-malate + NAD+ <=> oxaloacetate + NADH + H+ (EC 1.1.1.37)
   enzyme: malate dehydrogenase, encoded by LOC112016385, LOC112003236, LOC112003426, LOC112018526, LOC112018528, LOC111991581, LOC112005668, LOC111992093, LOC111992185, LOC112022309, LOC112007996, LOC111995761, LOC112010324, LOC112011734, LOC112033289, LOC112012059, LOC111998695, LOC112037040, LOC112037043, LOC112037566, LOC112039751
3. acetyl-CoA + H2O + oxaloacetate => citrate + coenzyme A + H+ (EC 2.3.3.3, 2.3.3.16, 2.3.3.1)
   enzyme: citrate synthase, encoded by LOC112005927, LOC112006482, LOC112027758, LOC112028079, LOC112010117, LOC112011005, LOC112037633, LOC112037875
4. citrate <=> cis-aconitate + H2O (EC 4.2.1.3)
   enzyme: citrate hydro-lyase (cis-aconitate-forming), encoded by LOC112020545, LOC111985251
   enzyme: aconitase, encoded by LOC112022786, LOC112030537, LOC112034847, LOC112036931, LOC112037634, LOC112000315
5. cis-aconitate + H2O <=> D-threo-isocitrate (EC 4.2.1.3)
   enzyme: aconitase, encoded by LOC112022786, LOC112030537, LOC112034847, LOC112036931, LOC112037634, LOC112000315
6. NAD+ + D-threo-isocitrate => 2-oxoglutarate + NADH + CO2 (EC 1.1.1.286, 1.1.1.41)
   enzyme: isocitrate dehydrogenase, encoded by LOC112040572, LOC112002497, LOC112004546, LOC112020987, LOC111993071, LOC112007293, LOC112025313, LOC112009594, LOC112028581, LOC111996349, LOC112031204, LOC112033615, LOC112036748, LOC112037042, LOC112037341, LOC112037343, LOC111987611
7. 2-oxoglutarate + coenzyme A + NAD+ => succinyl-CoA + CO2 + NADH (EC 1.2.1.105)
   no enzyme is linked to this step in the database
8. succinyl-CoA + ADP + phosphate <=> succinate + coenzyme A + ATP (EC 6.2.1.5)
   enzyme: succinyl-CoA synthetase, encoded by LOC112002238, LOC112019705, LOC112019707, LOC111993601, LOC112007798, LOC112031649, LOC112014328, LOC112001167
9. an electron-transfer quinone + succinate [in] <=> an electron-transfer quinol + fumarate [in] (EC 1.3.5.1; location: inner membrane (sensu Gram-negative Bacteria))
   enzyme: succinate dehydrogenase, encoded by LOC111989193, LOC112002371, LOC112016884, LOC112017541, LOC112003267, LOC111992311, LOC112021874, LOC112007030, LOC112007214, LOC112023696, LOC111994328, LOC112008205, LOC112025499, LOC112009381, LOC112009572, LOC111995660, LOC111996651, LOC111983387, LOC112031447, LOC111984373, LOC111985465, LOC111999635, LOC112000914, LOC112039496

Genes (90): LOC111989347, LOC111989755, LOC112005799, LOC111984861, LOC112016385, LOC112003236, LOC112003426, LOC112018526, LOC112018528, LOC111991581, LOC112005668, LOC111992093, LOC111992185, LOC112022309, LOC112007996, LOC111995761, LOC112010324, LOC112011734, LOC112033289, LOC112012059, LOC111998695, LOC112037040, LOC112037043, LOC112037566, LOC112039751, LOC112005927, LOC112006482, LOC112027758, LOC112028079, LOC112010117, LOC112011005, LOC112037633, LOC112037875, LOC112020545, LOC112022786, LOC112030537, LOC111985251, LOC112034847, LOC112036931, LOC112037634, LOC112000315, LOC112040572, LOC112002497, LOC112004546, LOC112020987, LOC111993071, LOC112007293, LOC112025313, LOC112009594, LOC112028581, LOC111996349, LOC112031204, LOC112033615, LOC112036748, LOC112037042, LOC112037341, LOC112037343, LOC111987611, LOC112002238, LOC112019705, LOC112019707, LOC111993601, LOC112007798, LOC112031649, LOC112014328, LOC112001167, LOC111989193, LOC112002371, LOC112016884, LOC112017541, LOC112003267, LOC111992311, LOC112021874, LOC112007030, LOC112007214, LOC112023696, LOC111994328, LOC112008205, LOC112025499, LOC112009381, LOC112009572, LOC111995660, LOC111996651, LOC111983387, LOC112031447, LOC111984373, LOC111985465, LOC111999635, LOC112000914, LOC112039496

Pathway name: TCA cycle II (plants and fungi)

Identifier: PWY-5690
Synonyms: TCA cycle -- aerobic respiration; tricarboxylic acid cycle; citric acid cycle; Szent-Gyorgyi-Krebs cycle; Krebs cycle
Pathway class: TCA cycle
Part of: superpathway of cytosolic glycolysis (plants), pyruvate dehydrogenase and TCA cycle
Evidence in the reference record: computational

Summary (from the reference record of this pathway):
One of the main differences between the eukaryotic TCA cycle (described in this pathway) and the prokaryotic TCA cycle I (prokaryotic) is that the later contains an alternative route between (S)-malate and oxaloacetate, catalyzed by the enzyme malate:quinone oxidoreductase (EC 1.1.99.16). That enzyme is found in some bacteria, but is absence from most eukaryotes, in which the reaction is catalyzed only by the mitochondrial malate dehydrogenase (EC 1.1.1.37). Another difference concerns the enzyme isocitrate dehydrogenase. Prokaryotes possess only an isocitrate dehydrogenase (NADP-dependent) form, which supports both respiration via the TCA cycle and glutamate biosynthesis for anabolic reactions. Eukaryotes, on the other hand, have two types of the enzyme - NADP-dependent forms (EC 1.1.1.42) and NAD-dependent forms (EC 1.1.1.41). It has been shown that the NADP-dependent enzymes are involved primarily in glutamate biosynthesis, while the NAD-dependent enzymes are involved in respiration [PMID 2198251].
